Ubiquinone biosynthesis in Shewanella oneidensis MR-1

Class: Cofactor biosynthesis. Proteins placed by automatic annotation (unreviewed entries).

Other members. Genes: ubiK (SO_4329, Q8E9F5), yigP (SO_4200, Q8E9R6), ubiT (SO_1250, Q8EHH1), ubiU (SO_1249, Q8EHH2), ubiV (SO_1248, Q8EHH3), ubiF (SO_1183, Q8EHN6), visC (SO_0778, Q8EIQ9), ubiH (SO_0777, Q8EIR0)
